L-lysine degradation via saccharopine pathway in Brassica oleracea var. oleracea

Class: Amino-acid degradation. Proteins placed by automatic annotation (unreviewed entries).

Sub-pathway: glutaryl-CoA from L-lysine
Step 6 of 6: dihydrolipoyllysine-residue succinyltransferase (EC 2.3.1.61). Genes: Bo2g041280 (A0A0D3AM14), Bo3g021740 (A0A0D3B3E5), Bo8g061420 (A0A0D3DP75), Bo9g119120 (A0A0D3EB81)
  N(6)-[(R)-dihydrolipoyl]-L-lysyl-[protein] + succinyl-CoA = N(6)-[(R)-S(8)-succinyldihydrolipoyl]-L-lysyl-[protein] + CoA [RHEA:15213]

Not placed at a step:
Other members. Genes: Bo1g008360 (A0A0D3A2B0)
